Biosynthesis of various siderophores - Dietzia cinnamea
KEGG pathway dcd00975
Organism: Dietzia cinnamea (Prokaryotes > Bacteria > Actinomycetota > Dietzia)
Projected from a reference pathway through KEGG orthologs, so not all of it need apply to this organism.
Only part of this genome's gene assignments is listed here.
Class: Metabolism > Biosynthesis of other secondary metabolites

Reactions
- Links L-Aspartate 4-semialdehyde and L-2,4-Diaminobutanoate. L-Glutamate + L-Aspartate 4-semialdehyde <=> 2-Oxoglutarate + L-2,4-Diaminobutanoate (R06977, EC 2.6.1.76). Catalysed by diaminobutyrate-2-oxoglutarate transaminase: ectB (VYL96_14690).
